Pathway: beta-Alanine metabolism - Mycobacterium senriense
KEGG pathway mser00410
Organism: Mycobacterium senriense (Prokaryotes > Bacteria > Actinomycetota > Mycobacterium)
The steps and any description are KEGG's general ones. This genome's genes are matched to them by orthology.
Only part of this genome's gene assignments is listed here.
Class: Metabolism > Metabolism of other amino acids

Reactions
Propenoyl-CoA <=> 3-Hydroxypropionyl-CoA. 3-Hydroxypropionyl-CoA <=> Propenoyl-CoA + H2O (R03045, EC 4.2.1.17). Catalysed by enoyl-CoA hydratase: echA17 (MTY59_00520), echA8 (MTY59_30160), echA14 (MTY59_34350), echA12 (MTY59_48700); 3-hydroxyacyl-CoA dehydrogenase / enoyl-CoA hydratase / 3-hydroxybutyryl-CoA epimerase: fadB (MTY59_27710).
3-Oxopropanoate => Acetyl-CoA. 3-Oxopropanoate + CoA + NAD+ <=> Acetyl-CoA + CO2 + NADH + H+ (R00705, EC 1.2.1.18, 1.2.1.27). Catalysed by malonate-semialdehyde dehydrogenase (acetylating) / methylmalonate-semialdehyde dehydrogenase: mmsA (MTY59_06440), mmsA (MTY59_16380).
3-Oxopropanoate => Acetyl-CoA. 3-Oxopropanoate + CoA + NADP+ <=> Acetyl-CoA + CO2 + NADPH + H+ (R00706, EC 1.2.1.18). Catalysed by malonate-semialdehyde dehydrogenase (acetylating) / methylmalonate-semialdehyde dehydrogenase: mmsA.
beta-Alanine <=> 3-Oxopropanoate. beta-Alanine + 2-Oxoglutarate <=> 3-Oxopropanoate + L-Glutamate (R00908, EC 2.6.1.19). Catalysed by 4-aminobutyrate aminotransferase / (S)-3-amino-2-methylpropionate transaminase / 5-aminovalerate transaminase: gabT (MTY59_50410).
beta-Alanine => Pantothenate. ATP + (R)-Pantoate + beta-Alanine <=> AMP + Diphosphate + Pantothenate (R02473, EC 6.3.2.1). Catalysed by pantoate--beta-alanine ligase: panC (MTY59_23660).
L-Aspartate => beta-Alanine. L-Aspartate <=> beta-Alanine + CO2 (R00489, EC 4.1.1.11, 4.1.1.15). Catalysed by aspartate 1-decarboxylase: panD (MTY59_23670); glutamate decarboxylase: gadB (MTY59_06000), gadB (MTY59_45480).
3-Aminopropanal => beta-Alanine. 3-Aminopropanal + NAD+ + H2O <=> beta-Alanine + NADH + H+ (R00904, EC 1.2.1.3). Catalysed by aldehyde dehydrogenase (NAD+): MTY59_31610, MTY59_34040.
4-Aminobutyraldehyde => 4-Aminobutanoate. 4-Aminobutyraldehyde + NAD+ + H2O <=> 4-Aminobutanoate + NADH + H+ (R02549, EC 1.2.1.3). Catalysed by aldehyde dehydrogenase (NAD+): MTY59_31610, MTY59_34040.
